Proline degradation in Amphibacillus xylanus NBRC 15112

Genome GCF_000307165.1 (Bacilli); 1 of 2 orthologous groups present.

- AdhE, Succinate-semialdehyde dehydrogenase (COG1012; EC 1.2.1.16): AXY_RS01540 (WP_015009023.1, 452 aa), AXY_RS01620 (WP_015009039.1, 870 aa)
Not found in this genome: PutA (COG0506)
